One subsystem of EMBL GEMs Pseudomonas saudimassiliensis, a genome-scale metabolic model of Pseudomonas saudimassiliensis: 35 reactions and 23 genes.
The model file names no subsystems; reactions are grouped by the subsystem or pathway that their identifiers have in BiGG, VMH, KEGG or MetaCyc, so a group may be only a fragment of its pathway.

1. 3-deoxy -D-manno-octulosonic -acid 8-phosphate synthase, EC 2.5.1.55
   D-Arabinose 5-phosphate + H2O + Phosphoenolpyruvate => 3-Deoxy-D-manno-octulosonate 8-phosphate + Phosphate  (cytosol)
   Genes: WP_044498517.1

2. 3-deoxy-manno-octulosonate-8-phosphatase, EC 3.1.3.45
   H2O + 3-Deoxy-D-manno-octulosonate 8-phosphate => 3-Deoxy-D-manno-2-octulosonate + Phosphate  (cytosol)
   Genes: WP_044497771.1

3. 3-deoxy-manno-octulosonate cytidylyltransferase, EC 2.7.7.38
   CTP + 3-Deoxy-D-manno-2-octulosonate => CMP-3-deoxy-D-manno-octulosonate + Diphosphate  (cytosol)
   Genes: WP_044499800.1

4. 3-deoxy-D-manno-octulosonic acid transferase, EC 2.4.99.12
   CMP-3-deoxy-D-manno-octulosonate + 2,3,2'3'-Tetrakis(beta-hydroxymyristoyl)-D-glucosaminyl-1,6-beta-D-glucosamine 1,4'-bisphosphate => CMP + H+ + KDO-lipid IV(A)  (cytosol)
   Genes: WP_044500076.1

5. 3-deoxy-D-manno-octulosonic acid transferase, EC 2.4.99.13
   CMP-3-deoxy-D-manno-octulosonate + KDO-lipid IV(A) => CMP + H+ + KDO(2)-lipid IV(A)  (cytosol)
   Genes: WP_044500076.1

6. Endotoxin Synthesis (lauroyl transferase), EC 2.3.1.241
   Dodecanoyl-ACP (n-C12:0ACP) + KDO(2)-lipid IV(A) => Acyl carrier protein + KDO(2)-lipid IV(A) with laurate  (cytosol)
   Genes: WP_044499349.1 or WP_044500525.1

7. UDP-N-acetylglucosamine acyltransferase, EC 2.3.1.129
   (R)-3-Hydroxytetradecanoyl-[acyl-carrier protein] + UDP-N-acetyl-D-glucosamine <=> Acyl carrier protein + UDP-3-O-(3-hydroxytetradecanoyl)-N-acetylglucosamine  (cytosol)
   Genes: WP_044499949.1 or (WP_044499790.1 and WP_044499949.1)

8. UDP-3-O-acetylglucosamine deacetylase, EC 3.5.1.108
   H2O + UDP-3-O-(3-hydroxytetradecanoyl)-N-acetylglucosamine => Acetate + UDP-3-O-(3-hydroxytetradecanoyl)-D-glucosamine  (cytosol)
   Genes: WP_044498540.1

9. UDP-3-O-(3-hydroxymyristoyl)glucosamine acyltransferase, EC 2.3.1.191
   (R)-3-Hydroxytetradecanoyl-[acyl-carrier protein] + UDP-3-O-(3-hydroxytetradecanoyl)-D-glucosamine => Acyl carrier protein + H+ + UDP-2,3-bis(3-hydroxytetradecanoyl)glucosamine  (cytosol)
   Genes: WP_044501607.1

10. Lipid A disaccaride synthase, EC 2.4.1.182
   2,3-Bis(3-hydroxytetradecanoyl)-beta-D-glucosaminyl 1-phosphate + UDP-2,3-bis(3-hydroxytetradecanoyl)glucosamine => H+ + Lipid A Disaccharide + UDP  (cytosol)
   Genes: WP_044499950.1

11. Tetraacyldisaccharide 4'kinase, EC 2.7.1.130
   ATP + Lipid A Disaccharide => ADP + H+ + 2,3,2'3'-Tetrakis(beta-hydroxymyristoyl)-D-glucosaminyl-1,6-beta-D-glucosamine 1,4'-bisphosphate  (cytosol)
   Genes: WP_044499802.1

12. UDP-sugar hydrolase, EC 3.6.1.54
   H2O + UDP-2,3-bis(3-hydroxytetradecanoyl)glucosamine => 2 H+ + 2,3-Bis(3-hydroxytetradecanoyl)-beta-D-glucosaminyl 1-phosphate + UMP  (cytosol)
   Genes: WP_044498175.1 or WP_044499668.1

13. Endotoxin Synthesis (myristoyl transferase), EC 2.3.1.243
   KDO(2)-lipid IV(A) with laurate + Myristoyl-ACP (n-C14:0ACP) => Acyl carrier protein + KDO(2)-lipid (A)  (cytosol)

14. Heptosyltransferase I (LPS core synthesis), EC 2.4
   ADP-L-glycero-D-manno-heptose + KDO(2)-lipid (A) => ADP + H+ + Heptosyl-kdo2-lipidA  (cytosol)
   Genes: WP_044500048.1

15. Heptosyltransferase II (LPS core synthesis), EC 2
   ADP-L-glycero-D-manno-heptose + Heptosyl-kdo2-lipidA => ADP + H+ + Heptosyl-heptosyl-kdo2-lipidA  (cytosol)
   Genes: WP_044500046.1

16. Glucosyltransferase (LPS core synthesis) (glucosyl-(1->4Hep1)-heptosyl-(1->3)-heptosyl-(1->5)-kdo2-lipidA)
   Heptosyl-heptosyl-kdo2-lipidA + UDPglucose => H+ + UDP + Glucosyl-heptosyl-heptosyl-kdo2-lipidA  (cytosol)

17. Heptosyltransferase (LPS core synthesis) (heptosyl-(1->3Hep2)-glucosyl-(1->4Hep1)-heptosyl-(1->3)-heptosyl-(1->5)-kdo2-lipidA)
   ADP-L-glycero-D-manno-heptose + Glucosyl-heptosyl-heptosyl-kdo2-lipidA => ADP + H+ + Heptosyl-glucosyl-heptosyl-heptosyl-kdo2-lipidA  (cytosol)

18. Geobacter metallireucens modelified lipid A transport via ABC system (periplasm)
   ATP [cytosol] + H2O [cytosol] + Heptosyl-glucosyl-heptosyl-heptosyl-kdo2-lipidA [cytosol] => ADP [cytosol] + H+ [cytosol] + Phosphate [cytosol] + Heptosyl-glucosyl-heptosyl-heptosyl-kdo2-lipidA [periplasm]
   Genes: WP_044499738.1

19. 4-amino-4-deoxy-L-arabinotransferase (LPS lipid A modification, periplasmic face of membrane))
   Undecaprenyl phosphate-4-amino-4-deoxy-L-arabinose + Heptosyl-glucosyl-heptosyl-heptosyl-kdo2-lipidA => Undecaprenyl phosphate + 4-Amino-4-deoxy-L-arabinose modified core oligosaccharide lipid A (G. metallireducens, variant 1)  (periplasm)

20. G. metallireducens core lipid A transport via ABC system (periplasm to extracellular)
   ATP [cytosol] + H2O [cytosol] + 4-Amino-4-deoxy-L-arabinose modified core oligosaccharide lipid A (G. metallireducens, variant 1) [periplasm] => ADP [cytosol] + H+ [cytosol] + Phosphate [cytosol] + 4-Amino-4-deoxy-L-arabinose modified core oligosaccharide lipid A (G. metallireducens, variant 1) [extracellular space]

21. Undecaprenyl phosphate transport (cytoplasm to periplasm)
   Undecaprenyl phosphate [periplasm] => Undecaprenyl phosphate [cytosol]

22. Lipid A transport via ABC system (periplasm)
   ATP [cytosol] + H2O [cytosol] + KDO(2)-lipid (A) [cytosol] => ADP [cytosol] + H+ [cytosol] + Phosphate [cytosol] + KDO(2)-lipid (A) [periplasm]
   Genes: WP_044499738.1

23. Lipid A transport via vector (periplasm to extracellular)
   KDO(2)-lipid (A) [periplasm] => KDO(2)-lipid (A) [extracellular space]

24. Endotoxin Synthesis (palmitoleoyl ACP)
   Cis-hexadec-9-enoyl-[acyl-carrier protein] (n-C16:1) + KDO(2)-lipid IV(A) => Acyl carrier protein + KDO(2)-lipid IV(A) with palmitoleoyl  (cytosol)
   Genes: WP_044500525.1

25. Endotoxin Synthesis (myristoyl transferase)
   KDO(2)-lipid IV(A) with palmitoleoyl + Myristoyl-ACP (n-C14:0ACP) => Acyl carrier protein + Cold adapted KDO(2)-lipid (A)  (cytosol)

26. Lipid (cold) A transport via ABC system (periplasm)
   ATP [cytosol] + H2O [cytosol] + Cold adapted KDO(2)-lipid (A) [cytosol] => ADP [cytosol] + H+ [cytosol] + Phosphate [cytosol] + Cold adapted KDO(2)-lipid (A) [periplasm]
   Genes: WP_044499738.1

27. Cold lipid A transport via vector (periplasm to extracellular)
   Cold adapted KDO(2)-lipid (A) [periplasm] => Cold adapted KDO(2)-lipid (A) [extracellular space]

28. Sedoheptulose 7-phosphate isomerase, EC 5.3.1.28
   Sedoheptulose 7-phosphate => D-Glycero-D-manno-heptose 7-phosphate  (cytosol)
   Genes: WP_044498557.1 or WP_044499281.1

29. D-glycero-D-manno-heptose 7-phosphate kinase
   ATP + D-Glycero-D-manno-heptose 7-phosphate => ADP + D-Glycero-D-manno-heptose 1,7-bisphosphate + H+  (cytosol)
   Genes: WP_044500068.1 or WP_044500666.1

30. D-glycero-D-manno-heptose 1,7-bisphosphate phosphatase
   D-Glycero-D-manno-heptose 1,7-bisphosphate + H2O => D-Glycero-D-manno-heptose 1-phosphate + Phosphate  (cytosol)
   Genes: WP_044499798.1

31. D-glycero-D-manno-hepose 1-phosphate adenyltransferase, EC 2.7.7.70
   ATP + D-Glycero-D-manno-heptose 1-phosphate + H+ => ADP-D-glycero-D-manno-heptose + Diphosphate  (cytosol)
   Genes: WP_044500068.1 or WP_044500666.1

32. ADP-D-glycero-D-manno-heptose epimerase, EC 5.1.3.20
   ADP-D-glycero-D-manno-heptose => ADP-L-glycero-D-manno-heptose  (cytosol)

33. UDP-glucuronate C-4'' decarboxylase, EC 1.1.1.305
   Nicotinamide adenine dinucleotide + UDP-D-glucuronate => CO2 + Nicotinamide adenine dinucleotide - reduced + UDP-4-keto-pyranose  (cytosol)

34. UDP-4''-ketopentose:UDP-4-amino-4-deoxy-L-arabinose aminotransferase, EC 2.6.1.87
   L-Glutamate + UDP-4-keto-pyranose <=> 2-Oxoglutarate + Uridine 5''-diphospho-{beta}-4-deoxy-4-amino-L-arabinose  (cytosol)
   Genes: WP_044500702.1

35. Transport (cytoplasm to periplasm)
   Undecaprenyl phosphate-4-amino-4-deoxy-L-arabinose [cytosol] => Undecaprenyl phosphate-4-amino-4-deoxy-L-arabinose [periplasm]

Genes: WP_044499349.1, WP_044500525.1, WP_044499738.1, WP_044500068.1, WP_044500666.1, WP_044499798.1, WP_044500048.1, WP_044500046.1, WP_044499800.1, WP_044497771.1, WP_044498517.1, WP_044499950.1, WP_044500076.1, WP_044498557.1, WP_044499281.1, WP_044499802.1, WP_044501607.1, WP_044499949.1, WP_044499790.1, WP_044500702.1, WP_044498540.1, WP_044498175.1, WP_044499668.1

Subsystem: Lipopolysaccharide Biosynthesis / Recycling